# Cornified envelope formation - Streptomyces poriferorum
KEGG pathway spof04382
Organism: Streptomyces poriferorum (Prokaryotes > Bacteria > Actinomycetota > Streptomyces)
The steps and any description are KEGG's general ones. This genome's genes are matched to them by orthology.
Class: Organismal Systems > Development and regeneration

## Genes
- P8A21_28440: ricin-type beta-trefoil lectin domain protein [K01201; EC 3.2.1.45]
- hutH (P8A21_25180): (GenBank) histidine ammonia-lyase [K01745; EC 4.3.1.3]
